Pentose and glucuronate interconversions in Pseudomonas aeruginosa PA7
Subsystem of AGORA2 Pseudomonas aeruginosa PA7, a genome-scale metabolic model of Pseudomonas aeruginosa PA7, version 2.01. It holds 13 reactions and 20 genes.
Reactions are grouped by the subsystem they have in other AGORA2 strains.

- 2,5-Dioxopentanoate + H2O + NADP+ ⇌ 2-Oxoglutarate + 2 H+ + NADPH in the cytoplasm. 2,5-dioxopentanoate:NADP+ 5-oxidoreductase (EC 1.2.1.3, 1.2.1.26), encoded by PSPA7_RS19660. MetaNetX MNXR5727.
- D-ribulose 5-phosphate(2-) ⇌ D-Arabinose 5-phosphate in the cytoplasm. arabinose-5-phosphate isomerase (EC 5.3.1.13), encoded by PSPA7_RS23970. MetaNetX MNXR300.
- L-arabinose ⇌ L-Ribulose in the cytoplasm. L-arabinose isomerase (EC 5.3.1.4), encoded by PSPA7_RS14325 or PSPA7_RS07610 or PSPA7_RS29770 or PSPA7_RS13135. MetaNetX MNXR5440.
- 2-Dehydro-3-deoxy-D-gluconate + NAD+ ⇌ 2,5-Diketo-3-deoxy-D-gluconate + H+ + NADH in the cytoplasm. 2-deoxy-D-gluconate 3-dehydrogenase, encoded by PSPA7_RS04760 or WP_012074342.1.
- 2-Dehydro-L-gulonate + H+ + NADPH ⇌ L-Idonate + NADP+ in the cytoplasm. 2-dehydro-L-gulonate reductase (NADPH), encoded by WP_003157914.1.
- 2-Deoxy-D-gluconate + NAD+ ⇌ 3-Dehydro-2-deoxy-D-gluconate + H+ + NADH in the cytoplasm. 2-deoxy-D-gluconate 3-dehydrogenase, encoded by WP_012074342.1 or PSPA7_RS04760.
- D-ribose ⇌ D-ribulose in the cytoplasm. D ribose aldose ketose isomerase, encoded by PSPA7_RS09665. MetaNetX MNXR71594.
- gamma-D-Galactonolactone + H2O ⇌ D-Galactonate + H+ in the cytoplasm. D-Galactono-1,4-lactone hydroxyacylhydrolase, encoded by WP_003149891.1.
- ATP + D-ribulose 5-phosphate(2-) ⇌ ADP + H+ + D-Ribulose 1,5-bisphosphate in the cytoplasm. ATP:D-ribulose-5-phosphate 1-phosphotransferase (EC 2.7.1.19), encoded by PSPA7_RS15865. MetaNetX MNXR8268.
- L-Ribulose 5-phosphate ⇌ L-Xylulose 5-phosphate in the cytoplasm. L-ribulose-5-phosphate 3-epimerase, encoded by 381754.6.718_38.peg. MetaNetX MNXR5347.
- L-Xylulose 1-phosphate → Dihydroxyacetone phosphate + glycolaldehyde in the cytoplasm. Rhamnulose-1-phosphate aldolase (xylulose-1-phosphate) (EC 4.1.2.19), encoded by PSPA7_RS07285. MetaNetX MNXR55400.
- H2O + 2 NAD+ + UDPglucose ⇌ 3 H+ + 2 NADH + UDP-D-glucuronate in the cytoplasm. UDPglucoseNAD+ oxidoreductase (EC 1.1.1.22), encoded by WP_012076015.1 or WP_012074753.1 or PSPA7_RS07570 or PSPA7_RS15525. MetaNetX MNXR70030.
- aldehydo-D-xylose ⇌ D-xylulose in the cytoplasm. xylose isomerase (EC 5.3.1.5), encoded by WP_012077484.1 or PSPA7_RS26005. MetaNetX MNXR93714.

Genes: PSPA7_RS19660, PSPA7_RS23970, PSPA7_RS14325, PSPA7_RS07610, PSPA7_RS29770, PSPA7_RS13135, PSPA7_RS04760, WP_012074342.1, WP_003157914.1, PSPA7_RS09665, WP_003149891.1, PSPA7_RS15865, 381754.6.718_38.peg, PSPA7_RS07285, WP_012076015.1, WP_012074753.1, PSPA7_RS07570, PSPA7_RS15525, WP_012077484.1, PSPA7_RS26005